# Protein modification > glycosylation > N-linked glycosylation > oligosaccharyl transferase (OST) complex > component *(HAP6)

Organism: Solanum tuberosum
Source: MapMan bin assignment (Mercator4 v7, UniTato)

Genes assigned to this bin (2):
- Soltu.DM.05G019040
- Soltu.DM.07G005720

Identifier: 18.1.1.5.6
Parent bin: Protein modification > glycosylation > N-linked glycosylation > oligosaccharyl transferase (OST) complex
